MapMan bin: Coenzyme metabolism > lipoic acid biosynthesis
Species: Cucumis sativus
Database: MapMan bin assignment (MapMan store resource 536)
Identifier: 7.15
Parent bin: Coenzyme metabolism
Child terms with annotated genes: Coenzyme metabolism > lipoic acid biosynthesis > lipoate synthase (1); Coenzyme metabolism > lipoic acid biosynthesis > lipoyltransferase (3)

Coenzyme metabolism > lipoic acid biosynthesis > lipoate synthase (1):
csav3_7g004210

Coenzyme metabolism > lipoic acid biosynthesis > lipoyltransferase (3):
csav3_1g042440 csav3_2g007240 csav3_5g035090
